Pathway: Ribosome biogenesis in eukaryotes - Arvicola amphibius (Eurasian water vole)
KEGG pathway aamp03008
Organism: Arvicola amphibius (Eurasian water vole) (Eukaryotes > Animals > Mammals > Rodents)
Projected from a reference pathway through KEGG orthologs, so not all of it need apply to this organism.
Class: Genetic Information Processing > Translation

Genes
  Pop1 (119822651): ribonuclease P/MRP protein subunit POP1 [K01164; EC 3.1.26.5]
  119805851: 18S ribosomal RNA [K01979]
  119804117: large subunit 28S/25S ribosomal RNA [K01982]
  119805842: large subunit 5.8S ribosomal RNA [K01986]
  Csnk2a2 (119802199): casein kinase II subunit alpha' [K03097; EC 2.7.11.1]
  Csnk2a1 (119814096): LOW QUALITY PROTEIN: casein kinase II subunit alpha [K03097; EC 2.7.11.1]
  Csnk2b (119822509): casein kinase II subunit beta [K03115]
  Eif6 (119814428): translation initiation factor 6 [K03264]
  Pop5 (119824538): ribonuclease P/MRP protein subunit POP5 [K03537; EC 3.1.26.5]
  119821282: ribonuclease P protein subunit p29 isoform X1 [K03538; EC 3.1.26.5]
  Rpp30 (119800141): ribonuclease P/MRP protein subunit RPP1 [K03539; EC 3.1.26.5]
  Drosha (119810172): ribonuclease 3 isoform X1 [K03685; EC 3.1.26.3]
  Gtpbp4 (119817554): nucleolar GTP-binding protein [K06943]
  Riok1 (119817508): RIO kinase 1 [K07178; EC 2.7.11.1]
  Riok2 (119821346): RIO kinase 2 [K07179; EC 2.7.11.1]
  Nmd3 (119826597): 60S ribosomal export protein NMD3 [K07562]
  119819391: LOW QUALITY PROTEIN: GTP-binding nuclear protein Ran-like [K07936]
  Ran (119824746): GTP-binding nuclear protein Ran [K07936]
  119826773: GTP-binding nuclear protein Ran-like [K07936]
  Rcl1 (119811212): RNA 3'-terminal phosphate cyclase-like protein [K11108]
  Gar1 (119800930): H/ACA ribonucleoprotein complex subunit 1 [K11128]
  Nhp2 (119812985): H/ACA ribonucleoprotein complex subunit 2 [K11129]
  Dkc1 (119804631): H/ACA ribonucleoprotein complex subunit 4 [K11131; EC 5.4.99.-]
  119809897: H/ACA ribonucleoprotein complex subunit 4 [K11131; EC 5.4.99.-]
  Nob1 (119802015): RNA-binding protein NOB1 [K11883]
  Xrn1 (119809826): 5'-3' exoribonuclease 1 isoform X1 [K12618; EC 3.1.13.-]
  Xrn2 (119814006): 5'-3' exoribonuclease 2 [K12619; EC 3.1.13.-]
  119805939: NHP2-like protein 1 [K12845]
  119808226: NHP2-like protein 1 [K12845]
  119810162: NHP2-like protein 1 [K12845]
  119824385: NHP2-like protein 1 [K12845]
  Rexo2 (119810270): oligoribonuclease [K13288; EC 3.1.-.-]
  Nxf5 (119804360): nuclear RNA export factor 5 [K14284]
  Nxf3 (119804397): nuclear RNA export factor 3 [K14284]
  119805371: LOW QUALITY PROTEIN: nuclear RNA export factor 2-like [K14284]
  Nxf1 (119809909): nuclear RNA export factor 1 isoform X1 [K14284]
  Nxt2 (119804382): NTF2-related export protein 2 [K14285]
  Nxt1 (119815886): NTF2-related export protein 1 [K14285]
  Xpo1 (119814368): exportin-1 isoform X1 [K14290]
  Nat10 (119814932): N-acetyltransferase 10 [K14521; EC 2.3.1.-]
  Rpp38 (119816619): ribonucleases P/MRP protein subunit RPP38 [K14523; EC 3.1.26.5]
  Rpp25 (119808966): ribonucleases P/MRP protein subunit RPP25 [K14525; EC 3.1.26.5]
  Rpp25l (119826639): ribonucleases P/MRP protein subunit RPP25 [K14525; EC 3.1.26.5]
  Pop7 (119824506): ribonuclease P/MRP protein subunit RPP20 [K14527; EC 3.1.26.5]
  Rpp40 (119816744): ribonucleases P/MRP protein subunit RPP40 [K14530; EC 3.1.26.5]
  Efl1 (119802657): ribosome assembly protein 1 [K14536; EC 3.6.5.-]
  Gnl2 (119816677): nuclear GTP-binding protein [K14537]
  Gnl3l (119805259): nuclear GTP-binding protein [K14538]
  Gnl3 (119827336): nuclear GTP-binding protein [K14538]
  Lsg1 (119825249): large subunit GTPase 1 [K14539; EC 3.6.1.-]
  Nol6 (119826309): U3 small nucleolar RNA-associated protein 22 [K14544]
  119822817: ribosomal RNA-processing protein 7 [K14545]
  Wdr43 (119807731): U3 small nucleolar RNA-associated protein 5 [K14546]
  Utp4 (119801657): U3 small nucleolar RNA-associated protein 4 [K14548]
  Utp15 (119810285): U3 small nucleolar RNA-associated protein 15 [K14549]
  Heatr1 (119816046): U3 small nucleolar RNA-associated protein 10 [K14550]
  Wdr75 (119803977): NET1-associated nuclear protein 1 (U3 small nucleolar RNA-associated protein 17) [K14552]
  Utp18 (119813746): U3 small nucleolar RNA-associated protein 18 [K14553]
  Wdr36 (119814747): U3 small nucleolar RNA-associated protein 21 [K14554]
  Tbl3 (119812019): U3 small nucleolar RNA-associated protein 13 [K14555]
  Wdr3 (119801274): U3 small nucleolar RNA-associated protein 12 [K14556]
  Utp6 (119813251): U3 small nucleolar RNA-associated protein 6 [K14557]
  Pwp2 (119823564): periodic tryptophan protein 2 [K14558]
  Mphosph10 (119802853): U3 small nucleolar ribonucleoprotein protein MPP10 isoform X1 [K14559]
  Imp3 (119809758): U3 small nucleolar ribonucleoprotein protein IMP3 [K14560]
  Imp4 (119823570): U3 small nucleolar ribonucleoprotein protein IMP4 [K14561]
  Tcof1 (119815456): Treacher Collins syndrome protein [K14562]
  119807989: rRNA 2'-O-methyltransferase fibrillarin [K14563; EC 2.1.1.-]
  Fbll1 (119813714): rRNA 2'-O-methyltransferase fibrillarin [K14563; EC 2.1.1.-]
  Fbl (119820223): rRNA 2'-O-methyltransferase fibrillarin [K14563; EC 2.1.1.-]
  Nop56 (119814928): nucleolar protein 56 [K14564]
  Nop58 (119803947): nucleolar protein 58 [K14565]
  Fcf1 (119818561): U3 small nucleolar RNA-associated protein 24 [K14566]
  119823950: U3 small nucleolar RNA-associated protein 24 [K14566]
  Utp14a (119805278): U3 small nucleolar RNA-associated protein 14 [K14567]
  119820761: U3 small nucleolar RNA-associated protein 14 [K14567]
  Emg1 (119806857): rRNA small subunit pseudouridine methyltransferase Nep1 [K14568; EC 2.1.1.260]
  Bms1 (119807570): ribosome biogenesis protein BMS1 [K14569]
  Rexo5 (119812029): RNA exonuclease [K14570; EC 3.1.-.-]
  Rexo1 (119815138): RNA exonuclease [K14570; EC 3.1.-.-]
  119825993: RNA exonuclease [K14570; EC 3.1.-.-]
  Nvl (119827612): ribosome biogenesis ATPase [K14571]
  Mdn1 (119826242): midasin [K14572]
  Rbm28 (119808255): nucleolar protein 4 [K14573]
  Sbds (119824816): ribosome maturation protein SDO1 [K14574]
  119803942: LOW QUALITY PROTEIN: ATPase family protein 2 homolog [K14575]
  Afg2a (119826007): LOW QUALITY PROTEIN: ATPase family protein 2 homolog [K14575]
  Ak6 (119809126): adenylate kinase isoenzyme 6 [K18532; EC 2.7.4.3]
